Organism: Enterovirga rhinocerotis. Proteins placed by automatic annotation (unreviewed entries).

Member: phenylacetate--CoA ligase (EC 6.2.1.30). Genes: EV668_2725 (A0A4V3DXS5)
  2-phenylacetate + ATP + CoA = phenylacetyl-CoA + AMP + diphosphate [RHEA:20956]

Pathway: phenylacetate degradation (aromatic compound metabolism) in Enterovirga rhinocerotis.
